D-alanine biosynthesis in Desulfuromonas soudanensis

Class: Amino-acid biosynthesis. Proteins placed by automatic annotation (unreviewed entries).

Sub-pathway: D-alanine from L-alanine
Step 1 of 1: alanine racemase (EC 5.1.1.1). Genes: alr (DSOUD_2965, A0A0M3QGE8)
  L-alanine = D-alanine [RHEA:20249]
